MapMan bin: RNA processing > organelle machinery > RNA modification > C-to-U RNA editing > PPR-type RNA editing factor activities > RNA editing factor (OTP87)
Species: Zea mays
Database: MapMan bin assignment (MapMan store resource 537)
Identifier: 16.6.2.2.4.28
Parent bin: RNA processing > organelle machinery > RNA modification > C-to-U RNA editing > PPR-type RNA editing factor activities

Genes assigned to this bin (1):
- LOC100381772 (Pentatricopeptide repeat-containing protein chloroplastic)
